Organism: Fasciola gigantica. Proteins placed by automatic annotation (unreviewed entries).

Member: tRNA carboxymethyluridine synthase (EC 2.3.1.311). Genes: FGIG_11241 (A0A504Z3D4)
  uridine(34) in tRNA + acetyl-CoA + S-adenosyl-L-methionine + H2O = 5-(carboxymethyl)uridine(34) in tRNA + 5'-deoxyadenosine + L-methionine + CoA + 2 H(+) [RHEA:61020]
Other members. Genes: FGIG_09369 (A0A504WSY4), FGIG_02468 (A0A504XDR8), FGIG_07709 (A0A504Y7M9), FGIG_08844 (A0A504YSB9), FGIG_10870 (A0A504YW95), FGIG_11224 (A0A504YY74)

Pathway: 5-methoxycarbonylmethyl-2-thiouridine-tRNA biosynthesis (trna modification) in Fasciola gigantica.
